Gut microbiome atlas model msp_0406, a genome-scale metabolic model of unclassified Veillonellaceae (metagenomic species pangenome msp_0406): subsystems with one or two reactions
The model file names no subsystems; reactions are grouped by the subsystem or pathway that their identifiers have in BiGG, VMH, KEGG or MetaCyc, so a group may be only a fragment of its pathway.

(aminomethyl)phosphonate degradation
1. Pyrophosphate phosphohydrolase (rxn00001), EC 3.6.1.1
   H2O + PPi => 2 Phosphate + 2 H+  (cytosol)

pyruvate fermentation to acetate and lactate I
1. pyruvate:NAD+ 2-oxidoreductase (CoA-acetylating) (rxn00154), EC 1.2.4.1, 1.8.1.4, 2.3.1.12, 1.2.1.51
   NAD + CoA + Pyruvate => NADH + CO2 + Acetyl-CoA  (cytosol)

Synthesis and degradation of ketone bodies
1. (S)-3-Hydroxy-3-methylglutaryl-CoA acetoacetate-lyase (rxn00991), EC 4.1.3.4
   HMG-CoA <=> Acetyl-CoA + Acetoacetate  (cytosol)
2. Succinyl-CoA:3-oxo-acid CoA-transferase (rxn00290), EC 2.8.3.5
   Succinyl-CoA + Acetoacetate <=> Succinate + Acetoacetyl-CoA  (cytosol)

superpathway of chorismate metabolism
1. GTP 7,8-8,9-dihydrolase (rxn00299), EC 3.5.4.16
   H2O + GTP => Formate + H+ + 7,8-Dihydroneopterin 3'-triphosphate  (cytosol)

S-methyl-5-thio-alpha-D-ribose 1-phosphate degradation II
1. O-Acetyl-L-homoserine acetate-lyase (adding methanethiol) (rxn00453), EC 2.5.1.49, 4.2.99.10
   MTTL + O-Acetyl-L-homoserine => Acetate + L-Methionine + H+  (cytosol)

guaiacol biosynthesis
1. S-Adenosyl-L-methionine:catechol O-methyltransferase (rxn00596), EC 2.1.1.6
   S-Adenosyl-L-methionine + Catechol => S-Adenosyl-homocysteine + H+ + Guaiacol  (cytosol)

beta-Alanine metabolism
1. beta-Aminopropion aldehyde:NAD+ oxidoreductase (rxn00653), EC 1.2.1.3
   H2O + NAD + 3-Aminopropanal => NADH + 2 H+ + beta-Alanine  (cytosol)
2. Propanoyl-CoA:(acceptor) 2,3-oxidoreductase (rxn00673), EC 1.3.99.3
   Acrylyl-CoA + FADH2 => FAD + Propionyl-CoA  (cytosol)

beta-alanine biosynthesis II
1. Propanoate:CoA ligase (AMP-forming) (rxn00674), EC 6.2.1.17, 6.2.1.1
   ATP + CoA + H+ + Propionate => PPi + AMP + Propionyl-CoA  (cytosol)

Carbon fixation in photosynthetic organisms
1. D-Fructose 6-phosphate:D-glyceraldehyde-3-phosphate glycolaldehyde (rxn00785), EC 2.2.1.1
   D-fructose-6-phosphate + Glyceraldehyde3-phosphate <=> D-Xylulose5-phosphate + D-Erythrose4-phosphate  (cytosol)
2. Sedoheptulose 1,7-bisphosphate D-glyceraldehyde-3-phosphate-lyase (rxn01334), EC 4.1.2.13
   Sedoheptulose 1,7-bisphosphate <=> Glycerone-phosphate + D-Erythrose4-phosphate  (cytosol)

Biotin metabolism
1. Biotin:CoA ligase (AMP-forming) (rxn00792), EC 6.2.1.11, 6.3.4.9, 6.3.4.10, 6.3.4.11, 6.3.4.15
   PPi + Biotinyl-5-AMP => ATP + H+ + BIOT  (cytosol)
2. Biotinyl-5'-AMP:apo-[carboxylase] ligase (AMP-forming) (rxn06864), EC 6.3.4.9, 6.3.4.10, 6.3.4.11, 6.3.4.15
   Biotinyl-5-AMP + Apo-[carboxylase] => AMP + Holo-[carboxylase]  (cytosol)

Fatty acid elongation
1. Acetyl-CoA:acetyl-CoA C-acetyltransferase (rxn00874), EC 2.3.1.9, 2.3.1.16
   CoA + 3-Oxohexanoyl-CoA => Acetyl-CoA + Butyryl-CoA  (cytosol)

Inositol phosphate metabolism
1. myo-Inositol 1-phosphate phosphahydrolase (rxn00881), EC 3.1.3.25
   H2O + Inositol 1-phosphate => Phosphate + H+ + L-Inositol  (cytosol)
2. myo-Inositol 4-phosphate phosphahydrolase (rxn00882), EC 3.1.3.25
   H2O + Inositol 4-phosphate => Phosphate + H+ + L-Inositol  (cytosol)

superpathway of (Kdo)2-lipid A biosynthesis
1. D-Arabinose-5-phosphate ketol-isomerase (rxn01117), EC 5.3.1.13
   D-Arabinose5-phosphate <=> D-Ribulose5-phosphate  (cytosol)

succinoglycan biosynthesis
1. UDP galactose:undecaprenyl-phosphate galactose phosphotransferase (rxn01119), EC 2.7.8.6
   UDP-galactose + Undecaprenylphosphate <=> UMP + alpha-D-Galactosyl-diphosphoundecaprenol  (cytosol)

4-hydroxyphenylacetate degradation
1. 4-hydroxy-2-oxo-heptandioate succinate semialdehyde-lyase (rxn01202), EC 4.1.2.-
   4-Hydroxy-2-ketopimelate <=> Pyruvate + 4-Oxobutanoate  (cytosol)

sedoheptulose bisphosphate bypass
1. ATP:Sedoheptulose 7-phosphate 1-phosphotransferase (rxn01343), EC 2.7.1.11
   ATP + Sedoheptulose7-phosphate => ADP + Sedoheptulose 1,7-bisphosphate  (cytosol)

L-lysine biosynthesis I
1. L-Aspartate-4-semialdehyde hydro-lyase (adding pyruvate and (rxn01644), EC 4.2.1.52
   Pyruvate + L-Aspartate4-semialdehyde => 2 H2O + H+ + Dihydrodipicolinate  (cytosol)

C5-Branched dibasic acid metabolism
1. Succinyl-CoA:citramalate CoA-transferase (rxn01734), EC 2.8.3.7
   Succinyl-CoA + Itaconate <=> Succinate + Itaconyl-CoA  (cytosol)

Phosphonate and phosphinate metabolism
1. CTP:choline-phosphate cytidylyltransferase (rxn01885), EC 2.7.7.15
   CTP + H+ + 2-Trimethylaminoethylphosphonate <=> PPi + CMP-2-trimethylaminoethylphosphonate  (cytosol)
2. (2-Aminoethyl)phosphonate:pyruvate aminotransferase (rxn02900), EC 2.6.1.37
   Pyruvate + Ciliatine <=> L-Alanine + Phosphonoacetaldehyde  (cytosol)

superpathway of seleno-compound metabolism
1. O3-Acetyl-L-serine acetate-lyase (adding hydrogen sulfide) (rxn02571), EC 2.5.1.47
   O-Acetyl-L-serine + Selenide <=> Acetate + H+ + Selenocysteine  (cytosol)

Caprolactam degradation
1. epsilon-Caprolactone lactonohydrolase (rxn02663), EC 3.1.1.17
   H2O + 2-Oxepanone => H+ + 6-Hydroxyhexanoate  (cytosol)

arachidonate metabolites biosynthesis
1. (5-Glutamyl)-peptide:amino-acid 5-glutamyltransferase (rxn02727), EC 2.3.2.2
   H2O + Leukotriene C4 <=> L-Glutamate + LTD4  (cytosol)

D-Arginine and D-ornithine metabolism
1. D-threo-2,4-diaminopentanoate:NADP+ oxidoreductase(phosphorylating) (rxn02931), EC 1.2.1.12, 1.4.1.12
   H2O + NADP + 2,4-Diaminopentanoate <=> NADPH + NH3 + H+ + 2-Amino-4-oxopentanoate  (cytosol)

poly(ribitol phosphate) wall teichoic acid biosynthesis I (B. subtilis)
1. UDP-N-acetyl-D-mannosamine:N-acetyl-beta-D- (rxn03852), EC 2.4.1.187
   UDP-N-acetyl-D-mannosamine + Undecaprenyl diphospho N-acetyl-glucosamine <=> UDP + N-Acetyl-beta-D-mannosaminyl-1,4-N-acetyl-D- glucosaminyldiphosphoundecaprenol  (cytosol)

acetyl-CoA fermentation to butanoate II
1. (S)-3-Hydroxybutanoyl-CoA:NADP+ oxidoreductase (rxn03861), EC 1.1.1.157
   NADPH + H+ + Acetoacetyl-CoA => NADP + 3-Hydroxybutanoyl-CoA  (cytosol)

Butirosin and neomycin biosynthesis
1. FMNH2:NAD+ oxidoreductase (rxn03974), EC 1.5.1.29
   NADH + FMN + H+ => NAD + FMNH2  (cytosol)
2. FMNH2:NADP+ oxidoreductase (rxn03975), EC 1.5.1.29
   NADPH + FMN + H+ => NADP + FMNH2  (cytosol)

arsenate detoxification III (mycothiol)
1. mycothiol:NAD+ oxidoreductase (rxn03981), EC 1.8.1.15
   NADH + H+ + Mycothione => NAD + 2 Mycothiol  (cytosol)
2. mycothiol:NADP+ oxidoreductase (rxn03982), EC 1.8.1.15
   NADP + 2 Mycothiol <=> NADPH + H+ + Mycothione  (cytosol)

Limonene and pinene degradation
1. Aldehyde:NAD+ oxidoreductase (rxn04234), EC 1.2.1.3
   H2O + NAD + Perillaldehyde => NADH + 2 H+ + Perillic acid  (cytosol)
2. 4-isopropenyl-7-methyloxepan-2-one lactonohydrolase (rxn14136), EC 3.1.1.83
   H2O + (4S,7R)-4-Isopropenyl-7-methyl-2-oxo-oxepanone => (3S)-6-Hydroxy-3-isopropenyl-heptanoate  (cytosol)

Isoflavonoid biosynthesis
1. vestitone:NADP+ oxidoreductase (rxn04417), EC 1.3.1.45
   NADPH + H+ + 2'-Hydroformononetin <=> NADP + Vestitone  (cytosol)

Biosynthesis of ansamycins
1. sedoheptulose-7-phosphate:D-glyceraldehyde-3-phosphate (rxn04443), EC 2.2.1.1
   ribose-5-phosphate + Aminofructose 6-phosphate => Sedoheptulose7-phosphate + Iminoerythrose 4-phosphate  (cytosol)

Naphthalene degradation
1. alcohol:NAD+ oxidoreductase (rxn04726), EC 1.1.1.1
   NADH + H+ + 1-Naphthaldehyde => NAD + 1-Naphthalenemethanol  (cytosol)
2. alcohol:NAD+ oxidoreductase (rxn04736), EC 1.1.1.1
   NADH + H+ + 2-Naphthaldehyde => NAD + (2-Naphthyl)methanol  (cytosol)

colanic acid building blocks biosynthesis
1. rxn04865, EC 1.1.1.271
   GDP-4-dehydro-D-rhamnose <=> GDP-4-keto-6-L-deoxygalactose  (cytosol)

adenosylcobalamin biosynthesis II (aerobic)
1. S-adenosyl-L-methionine:precorrin-1 C-methyltransferase (rxn05006), EC 2.1.1.107
   S-Adenosyl-homocysteine + H+ + Precorrin 2 => S-Adenosyl-L-methionine + Precorrin 1  (cytosol)
2. S-adenosyl-L-methionine:uroporphyrinogen-III C-methyltransferase (rxn05005), EC 2.1.1.107
   S-Adenosyl-homocysteine + H+ + Precorrin 1 => S-Adenosyl-L-methionine + UroporphyrinogenIII  (cytosol)

oxalate degradation II
1. formyl-CoA:oxalate CoA-transferase (rxn05044), EC 2.8.3.16
   Oxalate + Formyl-CoA <=> Formate + Oxalyl-CoA  (cytosol)

tetrahydropteridine recycling
1. 5,6,7,8-tetrahydropteridine:NADH+ oxidoreductase (rxn05087), EC 1.5.1.34
   NAD + Tetrahydropteridine => NADH + H+ + Dihydropteridine  (cytosol)
2. 5,6,7,8-tetrahydropteridine:NADPH+ oxidoreductase (rxn05088), EC 1.5.1.34
   NADP + Tetrahydropteridine => NADPH + H+ + Dihydropteridine  (cytosol)

long-chain fatty acid activation
1. fatty-acid--CoA ligase (tetradecanoate) (rxn05736), EC 6.2.1.3
   ATP + CoA + H+ + Myristic acid => PPi + AMP + Myristoyl-CoA  (cytosol)

N-Glycan biosynthesis
1. GDPmannose:dolichyl-phosphate O-beta-D-mannosyltransferase (rxn05918), EC 2.4.1.83
   GDP-mannose + Dolichyl phosphate <=> GDP + Dolichyl phosphate D-mannose  (cytosol)

Ether lipid metabolism
1. Acetyl-CoA:1-alkyl-sn-glycero-3-phosphate 2-O-acetyltransferase (rxn06664), EC 2.3.1.51
   Acyl-CoA + 1-Alkyl-sn-glycero-3-phosphate => CoA + 2-Acyl-1-alkyl-sn-glycero-3-phosphate  (cytosol)

Glycosphingolipid biosynthesis - ganglio series
1. N-Acetyl-D-galactosaminyl-(N-acetylneuraminyl)-D-galactosyl-D- (rxn06737), EC 3.2.1.52
   H2O + GM2 => N-Acetyl-D-chondrosamine + GM3  (cytosol)

arsenate detoxification I (glutaredoxin)
1. S-adenosyl-L-methionine:methylarsonite As-methyltransferase (rxn06966), EC 2.1.1.137
   S-Adenosyl-L-methionine + Methylarsonite <=> S-Adenosyl-homocysteine + 2 H+ + Cacodylate  (cytosol)

Penicillin and cephalosporin biosynthesis
1. Penicillin hydrolase (rxn07099), EC 3.5.2.6
   H2O + Penam => H+ + Penicilloic acid  (cytosol)

UREA CYCLE
1. rxn07456, EC 6.3.5.5
   2 ATP + NH3 + H2CO3 => 2 ADP + Phosphate + H+ + Carbamoylphosphate  (cytosol)

vancomycin resistance I
1. D-Ala-D-Ala dipeptidase (rxn07466), EC 3.4.13.22, 3.4.17.14
   H2O + Ala-Ala <=> 2 D-Alanine  (cytosol)

Biosynthesis of unsaturated fatty acids
1. rxn07573, EC 1.1.1.-
   NADPH + H+ + 3-Oxostearoyl-CoA => NADP + 3-Hydroxystearoyl-CoA  (cytosol)
2. rxn07575, EC 1.3.1.38
   NADPH + H+ + (2E)-Octadecenoyl-CoA => NADP + strcoa  (cytosol)

Tropane, piperidine and pyridine alkaloid biosynthesis
1. (E)-cinnamoyl-CoA:(R)-phenyllactate CoA-transferase (rxn07603), EC 2.8.3.17
   PLCT + (E)-Cinnamoyl-CoA <=> (E)-Cinnamate + (R)-Phenyllactyl-CoA  (cytosol)

enterobacterial common antigen biosynthesis
1. UDP-N-acetylglucosamine:undecaprenylphosphate N-acetylglucosamine -1-phosphate transferase (rxn08040), EC 2.7.8.33
   UDP-N-acetylglucosamine + Undecaprenylphosphate <=> UMP + Undecaprenyl diphospho N-acetyl-glucosamine  (cytosol)

superpathway of cytosolic glycolysis (plants), pyruvate dehydrogenase and TCA cycle
1. 2-Oxogluterate dehydrogenase (rxn08094), EC 1.2.4.2, 1.8.1.4, 2.3.1.61
   NAD + CoA + 2-Oxoglutarate => NADH + CO2 + Succinyl-CoA  (cytosol)

superpathway of fatty acid biosynthesis II (plant)
1. enoyl-[acyl-carrier-protein] reductase (NADH) (n-C16:0) (rxn08392), EC 1.3.1.9
   NADH + H+ + (2E)-Hexadecenoyl-[acp] => NAD + Palmitoyl-ACP  (cytosol)

palmitate biosynthesis I (animals and fungi)
1. enoyl-[acyl-carrier-protein] reductase (NADPH) (n-C16:0) (rxn08393), EC 1.3.1.10
   NADPH + H+ + (2E)-Hexadecenoyl-[acp] => NADP + Palmitoyl-ACP  (cytosol)

superpathway of branched chain amino acid biosynthesis
1. ketol-acid reductoisomerase (2-Acetolactate) (rxn08764), EC 1.1.1.86
   NADPH + H+ + 2-Aceto-2-hydroxybutanoate => NADP + 2,3-Dihydroxy-3-methylvalerate  (cytosol)

superpathway of phospholipid biosynthesis I (bacteria)
1. stearoyl-glycerol-3-phosphate O-acyltransferase (rxn10204), EC 2.3.1.15
   Glycerol-3-phosphate + strcoa => CoA + 1-octadecanoyl-sn-glycerol 3-phosphate  (cytosol)

sulfide oxidation III (persulfide dioxygenase)
1. S-sulfanylglutathione:oxygen oxidoreductase (rxn14050), EC 1.13.11.18
   H2O + O2 + S-Sulfanylglutathione => GSH + Sulfite  (cytosol)

ketogluconate metabolism
1. 2-dehydro-L-idonate:NADP+ 5-oxidoreductase (rxn14063), EC 1.1.1.274
   NADP + L-Sorbosonate <=> NADPH + H+ + 2,5-diketo-D-gluconate  (cytosol)

ATP biosynthesis
1. ATP synthase (four protons for one ATP) (periplasm) (rxn08173), EC 3.6.3.14, 7.1.2.2
   ADP [cytosol] + Phosphate [cytosol] + 4 H+ [extracellularC] => H2O [cytosol] + ATP [cytosol] + 3 H+ [cytosol]

L-leucine degradation I
1. 4-Methyl-2-oxopentanoate:NAD+ oxidoreductase (rxn01207_1), EC 1.2.1.25
   ADP + Phosphate + Isovaleryl-CoA => ATP + CoA + Isovaleric acid  (cytosol)